Pectin degradation in Candidatus Burkholderia verschuerenii

Class: Glycan metabolism. Proteins placed by automatic annotation (unreviewed entries).

Other members. Genes: BVER_04776c (A0A0L0M551)
